Organism: Thermus thermamylovorans. Proteins placed by automatic annotation (unreviewed entries).

Sub-pathway: D-glyceraldehyde 3-phosphate and glycerone phosphate from D-glucose
Step 2 of 4: glucose-6-phosphate isomerase (EC 5.3.1.9). Genes: pgi (ETP66_06590, A0A4Q9B3X2)
  alpha-D-glucose 6-phosphate = beta-D-fructose 6-phosphate [RHEA:11816]
Step 3 of 4: 6-phosphofructokinase (EC 2.7.1.11). Genes: pfkA (ETP66_03765, A0A4Q9B6Y7)
  beta-D-fructose 6-phosphate + ATP = beta-D-fructose 1,6-bisphosphate + ADP + H(+) [RHEA:16109]

Sub-pathway: D-glyceraldehyde 3-phosphate from glycerone phosphate
Step 1 of 1: triose-phosphate isomerase (EC 5.3.1.1). Genes: tpiA (ETP66_00825, A0A4Q9B6Q7)
  D-glyceraldehyde 3-phosphate = dihydroxyacetone phosphate [RHEA:18585]

Sub-pathway: pyruvate from D-glyceraldehyde 3-phosphate
Step 2 of 5: phosphoglycerate kinase (EC 2.7.2.3). Genes: pgk (ETP66_00820, A0A4Q9B6R1)
  (2R)-3-phosphoglycerate + ATP = (2R)-3-phospho-glyceroyl phosphate + ADP [RHEA:14801]
Step 3 of 5: phosphoglycerate mutase (2,3-diphosphoglycerate-dependent) (EC 5.4.2.11); phosphoglycerate mutase (2,3-diphosphoglycerate-independent) (EC 5.4.2.12). Genes: apgM (ETP66_07340, A0A4Q9B4A2)
  (2R)-2-phosphoglycerate = (2R)-3-phosphoglycerate [RHEA:15901]
Step 4 of 5: phosphopyruvate hydratase (EC 4.2.1.11). Genes: eno (ETP66_03835, A0A4Q9B7W9)
  (2R)-2-phosphoglycerate = phosphoenolpyruvate + H2O [RHEA:10164]
Step 5 of 5: pyruvate kinase (EC 2.7.1.40). Genes: ETP66_09695 (A0A4Q9AZQ3), pyk (ETP66_03840, A0A4Q9B6G7)
  pyruvate + ATP = phosphoenolpyruvate + ADP + H(+) [RHEA:18157]

Pathway: glycolysis (carbohydrate degradation) in Thermus thermamylovorans.
